Isopentenyl diphosphate biosynthesis via DXP pathway in Halopseudomonas laoshanensis

Class: Isoprenoid biosynthesis. Proteins placed by automatic annotation (unreviewed entries).

Sub-pathway: isopentenyl diphosphate from 1-deoxy-D-xylulose 5-phosphate
Step 1 of 6: 1-deoxy-D-xylulose-5-phosphate reductoisomerase (EC 1.1.1.267). Genes: dxr (DT594_14665, A0A7V7KUZ7)
  2-C-methyl-D-erythritol 4-phosphate + NADP(+) = 1-deoxy-D-xylulose 5-phosphate + NADPH + H(+) [RHEA:13717]
Step 2 of 6: 2-C-methyl-D-erythritol 4-phosphate cytidylyltransferase (EC 2.7.7.60). Genes: ispD (DT594_18745, A0A7V7GLQ1)
  2-C-methyl-D-erythritol 4-phosphate + CTP + H(+) = 4-CDP-2-C-methyl-D-erythritol + diphosphate [RHEA:13429]
Step 3 of 6: 4-(cytidine 5'-diphospho)-2-C-methyl-D-erythritol kinase (EC 2.7.1.148). Genes: ispE (DT594_15525, A0A7V7GR03)
  4-CDP-2-C-methyl-D-erythritol + ATP = 4-CDP-2-C-methyl-D-erythritol 2-phosphate + ADP + H(+) [RHEA:18437]
Step 4 of 6: 2-C-methyl-D-erythritol 2,4-cyclodiphosphate synthase (EC 4.6.1.12). Genes: ispF (DT594_07240, A0A7V7GTJ8)
  4-CDP-2-C-methyl-D-erythritol 2-phosphate = 2-C-methyl-D-erythritol 2,4-cyclic diphosphate + CMP [RHEA:23864]
Step 5 of 6: (E)-4-hydroxy-3-methylbut-2-enyl-diphosphate synthase (flavodoxin) (EC 1.17.7.3). Genes: ispG (DT594_09105, A0A7V7KVH7)
  (2E)-4-hydroxy-3-methylbut-2-enyl diphosphate + oxidized [flavodoxin] + H2O + 2 H(+) = 2-C-methyl-D-erythritol 2,4-cyclic diphosphate + reduced [flavodoxin] [RHEA:43604]
Step 6 of 6: 4-hydroxy-3-methylbut-2-enyl diphosphate reductase (EC 1.17.7.4). Genes: ispH (DT594_08675, A0A7V7KX55)
  isopentenyl diphosphate + 2 oxidized [2Fe-2S]-[ferredoxin] + H2O = (2E)-4-hydroxy-3-methylbut-2-enyl diphosphate + 2 reduced [2Fe-2S]-[ferredoxin] + 2 H(+) [RHEA:24488]
  dimethylallyl diphosphate + 2 oxidized [2Fe-2S]-[ferredoxin] + H2O = (2E)-4-hydroxy-3-methylbut-2-enyl diphosphate + 2 reduced [2Fe-2S]-[ferredoxin] + 2 H(+) [RHEA:24825]
